L-isoleucine biosynthesis in Enterococcus dispar ATCC 51266

Class: Amino-acid biosynthesis. Proteins placed by automatic annotation (unreviewed entries).

Sub-pathway: 2-oxobutanoate from L-threonine
Step 1 of 1: threonine ammonia-lyase (EC 4.3.1.19). Genes: ilvA (OMK_01088, S1N722)
  L-threonine = 2-oxobutanoate + NH4(+) [RHEA:22108]

Sub-pathway: L-isoleucine from 2-oxobutanoate
Step 1 of 4: acetolactate synthase (EC 2.2.1.6). Genes: OMK_01091 (S0KNY2), OMK_01090 (S1N704)
  2 pyruvate + H(+) = (2S)-2-acetolactate + CO2 [RHEA:25249]
Step 2 of 4: ketol-acid reductoisomerase (NADP(+)) (EC 1.1.1.86); ketol-acid reductoisomerase [NAD(P)(+)] (EC 1.1.1.383). Genes: ilvC (OMK_01089, S1NXE8)
  (2R)-2,3-dihydroxy-3-methylbutanoate + NADP(+) = (2S)-2-acetolactate + NADPH + H(+) [RHEA:22068]
  (2R,3R)-2,3-dihydroxy-3-methylpentanoate + NADP(+) = (S)-2-ethyl-2-hydroxy-3-oxobutanoate + NADPH + H(+) [RHEA:13493]
Step 3 of 4: dihydroxy-acid dehydratase (EC 4.2.1.9). Genes: ilvD (OMK_01092, S0KU41)
  (2R,3R)-2,3-dihydroxy-3-methylpentanoate = (S)-3-methyl-2-oxopentanoate + H2O [RHEA:27694]
  (2R)-2,3-dihydroxy-3-methylbutanoate = 3-methyl-2-oxobutanoate + H2O [RHEA:24809]
Step 4 of 4: branched-chain-amino-acid transaminase (EC 2.6.1.42). Genes: OMK_00253 (S0KG31)
  L-leucine + 2-oxoglutarate = 4-methyl-2-oxopentanoate + L-glutamate [RHEA:18321]
  L-isoleucine + 2-oxoglutarate = (S)-3-methyl-2-oxopentanoate + L-glutamate [RHEA:24801]
  L-valine + 2-oxoglutarate = 3-methyl-2-oxobutanoate + L-glutamate [RHEA:24813]
